Hopanoid biosynthesis in Paraburkholderia panacisoli

Class: Secondary metabolite biosynthesis. Proteins placed by automatic annotation (unreviewed entries).

Other members. Genes: shc (FVF58_14995, A0A5B0H9J9)
